# Pantothenate and CoA biosynthesis - Shewanella denitrificans
KEGG pathway sdn00770
Organism: Shewanella denitrificans (Prokaryotes > Bacteria > other Gammaproteobacteria > Shewanella)
The steps and any description are KEGG's general ones. This genome's genes are matched to them by orthology.
Class: Metabolism > Metabolism of cofactors and vitamins

Coenzyme A biosynthesis, pantothenate => CoA (module M00120, complete in this genome)
1) Pantothenate => D-4'-Phosphopantothenate. ATP + Pantothenate <=> ADP + D-4'-Phosphopantothenate (R03018, EC 2.7.1.33). Catalysed by type I pantothenate kinase: Sden_0156.
2) D-4'-Phosphopantothenate => (R)-4'-Phosphopantothenoyl-L-cysteine. CTP + D-4'-Phosphopantothenate + L-Cysteine <=> CMP + Diphosphate + (R)-4'-Phosphopantothenoyl-L-cysteine (R04231, EC 6.3.2.5). Catalysed by phosphopantothenoylcysteine decarboxylase / phosphopantothenate---cysteine ligase: Sden_0325.
3) (R)-4'-Phosphopantothenoyl-L-cysteine => Pantetheine 4'-phosphate. (R)-4'-Phosphopantothenoyl-L-cysteine <=> Pantetheine 4'-phosphate + CO2 (R03269, EC 4.1.1.36). Catalysed by phosphopantothenoylcysteine decarboxylase / phosphopantothenate---cysteine ligase: Sden_0325.
4) Pantetheine 4'-phosphate <=> Dephospho-CoA. ATP + Pantetheine 4'-phosphate <=> Diphosphate + Dephospho-CoA (R03035, EC 2.7.7.3). Catalysed by pantetheine-phosphate adenylyltransferase: Sden_0208.
5) Dephospho-CoA => CoA. ATP + Dephospho-CoA <=> ADP + CoA (R00130, EC 2.7.1.24). Catalysed by dephospho-CoA kinase: Sden_3392.

Pantothenate biosynthesis, valine/L-aspartate => pantothenate (module M00119, partly present)
1) L-Valine <=> 3-Methyl-2-oxobutanoic acid. L-Valine + 2-Oxoglutarate <=> 3-Methyl-2-oxobutanoic acid + L-Glutamate (R01214, EC 2.6.1.42). Catalysed by branched-chain amino acid aminotransferase: Sden_0289.
2) 3-Methyl-2-oxobutanoic acid => 2-Dehydropantoate. 5,10-Methylenetetrahydrofolate + 3-Methyl-2-oxobutanoic acid + H2O <=> Tetrahydrofolate + 2-Dehydropantoate (R01226, EC 2.1.2.11). Catalysed by 3-methyl-2-oxobutanoate hydroxymethyltransferase: Sden_3174.
3) 2-Dehydropantoate <=> (R)-Pantoate. (R)-Pantoate + NADP+ <=> 2-Dehydropantoate + NADPH + H+ (R02472, EC 1.1.1.169). Catalysed by 2-dehydropantoate 2-reductase: Sden_0768, Sden_1081.
4) New starting compound: L-Aspartate => beta-Alanine. L-Aspartate <=> beta-Alanine + CO2 (R00489, EC 4.1.1.11). Catalysed by aspartate 1-decarboxylase: Sden_2434.
5) (R)-Pantoate + beta-Alanine => Pantothenate. ATP + (R)-Pantoate + beta-Alanine <=> AMP + Diphosphate + Pantothenate (R02473, EC 6.3.2.1). Catalysed by pantoate--beta-alanine ligase: Sden_3175.

Further reactions
Pantetheine 4'-phosphate <=> Dephospho-CoA. Dephospho-CoA + H2O <=> Pantetheine 4'-phosphate + AMP (R03036, EC 3.6.1.9). Catalysed by nucleoside triphosphate diphosphatase: Sden_1194.
CoA + Apo-[acyl-carrier protein] => Acyl-carrier protein + Adenosine 3',5'-bisphosphate. CoA + Apo-[acyl-carrier protein] <=> Adenosine 3',5'-bisphosphate + Acyl-carrier protein (R01625, EC 2.7.8.7, 2.7.8.-). Catalysed by holo-[acyl-carrier protein] synthase: Sden_2762; enterobactin synthetase component D / holo-[acyl-carrier protein] synthase: Sden_0634; 4'-phosphopantetheinyl transferase: Sden_2625.
Acyl-carrier protein => Pantetheine 4'-phosphate + Apo-[acyl-carrier protein]. Acyl-carrier protein + H2O <=> Pantetheine 4'-phosphate + Apo-[acyl-carrier protein] (R01623, EC 3.1.4.14). Catalysed by acyl carrier protein phosphodiesterase: Sden_1399.
Pyruvate => (S)-2-Acetolactate. (S)-2-Acetolactate + CO2 <=> 2 Pyruvate (R00226, EC 2.2.1.6). Catalysed by acetolactate synthase I/II/III large subunit: Sden_2122, Sden_3414; acetolactate synthase I/III small subunit: Sden_2123; acetolactate synthase II small subunit: Sden_3413.
(S)-2-Acetolactate => (R)-2,3-Dihydroxy-3-methylbutanoate. (R)-2,3-Dihydroxy-3-methylbutanoate + NADP+ <=> (S)-2-Acetolactate + NADPH + H+ (R04439, EC 1.1.1.86). Catalysed by ketol-acid reductoisomerase: Sden_3415.
(R)-2,3-Dihydroxy-3-methylbutanoate => 3-Methyl-2-oxobutanoic acid. (R)-2,3-Dihydroxy-3-methylbutanoate <=> 3-Methyl-2-oxobutanoic acid + H2O (R04441, EC 4.2.1.9). Catalysed by dihydroxy-acid dehydratase: Sden_3412.
Pantetheine => Pantetheine 4'-phosphate. ATP + Pantetheine <=> ADP + Pantetheine 4'-phosphate (R02971, EC 2.7.1.33). Catalysed by type I pantothenate kinase: Sden_0156.
N-((R)-Pantothenoyl)-L-cysteine => (R)-4'-Phosphopantothenoyl-L-cysteine. ATP + N-((R)-Pantothenoyl)-L-cysteine <=> ADP + (R)-4'-Phosphopantothenoyl-L-cysteine (R04391, EC 2.7.1.33). Catalysed by type I pantothenate kinase: Sden_0156.

Modules complete in this genome
Valine/isoleucine biosynthesis, pyruvate => valine / 2-oxobutanoate => isoleucine (M00019)
Coenzyme A biosynthesis, pantothenate => CoA (M00120)
